# Lipoic acid metabolism - Ferrovum myxofaciens
KEGG pathway fmy00785
Organism: Ferrovum myxofaciens (Prokaryotes > Bacteria > Betaproteobacteria > Ferrovum)
Projected from a reference pathway through KEGG orthologs, so not all of it need apply to this organism.
Class: Metabolism > Metabolism of cofactors and vitamins

Pyruvate oxidation, pyruvate => acetyl-CoA (module M00307, complete in this genome)
Step 1: Pyruvate + Thiamin diphosphate => 2-(alpha-Hydroxyethyl)thiamine diphosphate. Pyruvate + Thiamin diphosphate <=> 2-(alpha-Hydroxyethyl)thiamine diphosphate + CO2 (R00014, EC 1.2.4.1). Catalysed by pyruvate dehydrogenase E1 component: aceE (HO273_04250).
Step 2: 2-(alpha-Hydroxyethyl)thiamine diphosphate + Enzyme N6-(lipoyl)lysine <=> [Dihydrolipoyllysine-residue acetyltransferase] S-acetyldihydrolipoyllysine + Thiamin diphosphate (R03270, EC 1.2.4.1). Catalysed by pyruvate dehydrogenase E1 component: aceE.
Step 3: [Dihydrolipoyllysine-residue acetyltransferase] S-acetyldihydrolipoyllysine => Acetyl-CoA + Enzyme N6-(dihydrolipoyl)lysine. Acetyl-CoA + Enzyme N6-(dihydrolipoyl)lysine <=> CoA + [Dihydrolipoyllysine-residue acetyltransferase] S-acetyldihydrolipoyllysine (R02569, EC 2.3.1.12). Catalysed by pyruvate dehydrogenase E2 component (dihydrolipoyllysine-residue acetyltransferase): HO273_11405.
  Alternative to steps 1-3: Pyruvate => Acetyl-CoA. Pyruvate + CoA + NAD+ <=> Acetyl-CoA + CO2 + NADH + H+ (R00209, EC 1.2.1.104). Catalysed by pyruvate dehydrogenase E1 component: aceE; dihydrolipoyl dehydrogenase: lpdA (HO273_02525), lpdA (HO273_11410), HO273_12020; pyruvate dehydrogenase E2 component (dihydrolipoyllysine-residue acetyltransferase): HO273_11405. Alternatively: 2 Reduced ferredoxin + Acetyl-CoA + CO2 + 2 H+ <=> 2 Oxidized ferredoxin + Pyruvate + CoA (R01196, EC 1.2.7.1). Catalysed by pyruvate ferredoxin oxidoreductase alpha subunit: HO273_03075; pyruvate ferredoxin oxidoreductase beta subunit: HO273_03070; pyruvate ferredoxin oxidoreductase gamma subunit: HO273_03080.
Step 4: Enzyme N6-(dihydrolipoyl)lysine <=> Enzyme N6-(lipoyl)lysine. Enzyme N6-(dihydrolipoyl)lysine + NAD+ <=> Enzyme N6-(lipoyl)lysine + NADH + H+ (R07618, EC 1.8.1.4). Catalysed by dihydrolipoyl dehydrogenase: lpdA, HO273_12020.

Lipoic acid biosynthesis, plants and bacteria, octanoyl-ACP => dihydrolipoyl-E2/H (module M00881, complete in this genome)
Step 1: Octanoyl-[acp] => [Lipoyl-carrier protein E2]-N6-octanoyl-L-lysine. Octanoyl-[acp] + Lipoyl-carrier protein E2 <=> [Lipoyl-carrier protein E2]-N6-octanoyl-L-lysine + Acyl-carrier protein (R12427, EC 2.3.1.181). Catalysed by lipoyl(octanoyl) transferase: lipB (HO273_05460).
Step 2: [Lipoyl-carrier protein E2]-N6-octanoyl-L-lysine => Enzyme N6-(dihydrolipoyl)lysine. [Lipoyl-carrier protein E2]-N6-octanoyl-L-lysine + [Fe-S] cluster scaffold protein carrying a [4Fe-4S]2+ cluster + 2 S-Adenosyl-L-methionine + 2 Reduced [2Fe-2S] ferredoxin + 8 H+ <=> Enzyme N6-(dihydrolipoyl)lysine + [Fe-S] cluster scaffold protein + 2 Hydrogen sulfide + 4 Fe2+ + 2 L-Methionine + 2 5'-Deoxyadenosine + 2 Oxidized [2Fe-2S] ferredoxin (R12423, EC 2.8.1.8). Catalysed by lipoyl synthase: lipA (HO273_05455).
Step 3: From the substrate of step 1: Octanoyl-[acp] => [Glycine cleavage system H]-N6-octanoyl-L-lysine. Octanoyl-[acp] + Glycine cleavage system H <=> [Glycine cleavage system H]-N6-octanoyl-L-lysine + Acyl-carrier protein (R12428, EC 2.3.1.181). Catalysed by lipoyl(octanoyl) transferase: lipB.
Step 4: [Glycine cleavage system H]-N6-octanoyl-L-lysine => Dihydrolipoylprotein. [Glycine cleavage system H]-N6-octanoyl-L-lysine + [Fe-S] cluster scaffold protein carrying a [4Fe-4S]2+ cluster + 2 S-Adenosyl-L-methionine + 2 Reduced [2Fe-2S] ferredoxin + 8 H+ <=> Dihydrolipoylprotein + [Fe-S] cluster scaffold protein + 2 Hydrogen sulfide + 4 Fe2+ + 2 L-Methionine + 2 5'-Deoxyadenosine + 2 Oxidized [2Fe-2S] ferredoxin (R12424, EC 2.8.1.8). Catalysed by lipoyl synthase: lipA.

Further reactions
  Dihydrolipoylprotein <=> Lipoylprotein. Dihydrolipoylprotein + NAD+ <=> Lipoylprotein + NADH + H+ (R03815, EC 1.8.1.4). Catalysed by dihydrolipoyl dehydrogenase: lpdA, HO273_12020.
  2-Oxoglutarate + Thiamin diphosphate => 3-Carboxy-1-hydroxypropyl-ThPP. 2-Oxoglutarate + Thiamin diphosphate <=> 3-Carboxy-1-hydroxypropyl-ThPP + CO2 (R00621, EC 1.2.4.2). Catalysed by 2-oxoglutarate dehydrogenase E1 component: HO273_02535.
  3-Carboxy-1-hydroxypropyl-ThPP + Enzyme N6-(lipoyl)lysine <=> [Dihydrolipoyllysine-residue succinyltransferase] S-succinyldihydrolipoyllysine + Thiamin diphosphate (R03316, EC 1.2.4.2). Catalysed by 2-oxoglutarate dehydrogenase E1 component: HO273_02535.
  [Dihydrolipoyllysine-residue succinyltransferase] S-glutaryldihydrolipoyllysine => Enzyme N6-(dihydrolipoyl)lysine + Glutaryl-CoA. Glutaryl-CoA + Enzyme N6-(dihydrolipoyl)lysine <=> CoA + [Dihydrolipoyllysine-residue succinyltransferase] S-glutaryldihydrolipoyllysine (R02571, EC 2.3.1.61). Catalysed by 2-oxoglutarate dehydrogenase E2 component (dihydrolipoamide succinyltransferase): odhB (HO273_02530).
  [Dihydrolipoyllysine-residue succinyltransferase] S-succinyldihydrolipoyllysine => Succinyl-CoA + Enzyme N6-(dihydrolipoyl)lysine. Succinyl-CoA + Enzyme N6-(dihydrolipoyl)lysine <=> CoA + [Dihydrolipoyllysine-residue succinyltransferase] S-succinyldihydrolipoyllysine (R02570, EC 2.3.1.61). Catalysed by 2-oxoglutarate dehydrogenase E2 component (dihydrolipoamide succinyltransferase): odhB.

Other genes on the map
  gcvH (HO273_08240): glycine cleavage system protein GcvH [K02437]

Modules complete in this genome
  Pyruvate oxidation, pyruvate => acetyl-CoA (M00307)
  Lipoic acid biosynthesis, plants and bacteria, octanoyl-ACP => dihydrolipoyl-E2/H (M00881)
